EMBL GEMs Alishewanella agri BL06: Alanine and Aspartate Metabolism
Organism: Alishewanella agri BL06
6 reactions and 8 genes.
The model file names no subsystems; reactions are grouped by the subsystem or pathway that their identifiers have in BiGG, VMH, KEGG or MetaCyc, so a group may be only a fragment of its pathway.

reaction | equation | compartment | EC | gene rule | PMID
Alanine racemase | L-Alanine ⇌ D-Alanine | cytosol | 5.1.1.1 | WP_008984454.1 | -
L-alanine transaminase | 2-Oxoglutarate + L-Alanine ⇌ L-Glutamate + Pyruvate | cytosol | 2.6.1.2 | WP_008983273.1 | -
Aspartate transaminase | 2-Oxoglutarate + L-Aspartate ⇌ L-Glutamate + Oxaloacetate | cytosol | 2.6.1.1 | WP_008985129.1 or WP_008985907.1 | -
L-asparaginase | L-Asparagine + H2O → L-Aspartate + Ammonium | periplasm | 3.5.1.38 | WP_008983598.1 | -
L-asparaginase | L-Asparagine + H2O → L-Aspartate + Ammonium | cytosol | 3.5.1.38 | WP_008983598.1 or WP_008983624.1 | -
Asparagine synthase (glutamine-hydrolysing) | L-Aspartate + ATP + L-Glutamine + H2O → AMP + L-Asparagine + L-Glutamate + H+ + Diphosphate | cytosol | 6.3.5.4 | WP_008983755.1 or WP_008983853.1 | -

Genes: WP_008984454.1, WP_008983273.1, WP_008983598.1, WP_008983624.1, WP_008983755.1, WP_008983853.1, WP_008985129.1, WP_008985907.1